Unassigned in Providencia burhodogranariea DSM 19968
Subsystem of AGORA2 Providencia burhodogranariea DSM 19968, a genome-scale metabolic model of Providencia burhodogranariea DSM 19968, version 2.01. It holds 5 reactions and 3 genes.
Reactions are grouped by the subsystem they have in other AGORA2 strains.

- ATP + H+ + Propionate → Propinol adenylate + Diphosphate in the cytoplasm. Propanoate:CoA ligase (AMP-forming) irreversible, encoded by OOA_RS15960.
- Propinol adenylate + CoA ⇌ AMP + H+ + Propanoyl-CoA in the cytoplasm. Propinol Adenylate:Coa Ligase (AMP-Forming) Ec:6.2.1.17 Ec:6.2.1.1, encoded by OOA_RS15960. MetaNetX MNXR5630.
- ATP + D-glycerate → 3-Phospho-D-glycerate + ADP + H+ in the cytoplasm. ATP:(R)-Glycerate 3-Phosphotransferase Ec:2.7.1.31, encoded by OOA_RS12550. MetaNetX MNXR2756.
- Isocitrate + NADP+ ⇌ oxalatosuccinate(3-) + H+ + NADPH in the cytoplasm. Isocitrate:NADP+ Oxidoreductase (Decarboxylating) Ec:1.1.1.42, encoded by OOA_RS04090. KEGG R01899; MetaNetX MNXR105340.
- oxalatosuccinate(3-) + H+ → 2-Oxoglutarate + CO2 in the cytoplasm. Oxalosuccinate:NADP+ Oxidoreductase (Decarboxylating) Ec:1.1.1.42, encoded by OOA_RS04090. KEGG R00268; MetaNetX MNXR105305.

Genes: OOA_RS04090, OOA_RS15960, OOA_RS12550